# Quorum sensing - Gemmata obscuriglobus
KEGG pathway gog02024
Organism: Gemmata obscuriglobus (Prokaryotes > Bacteria > Planctomycetota > Gemmata)
Derived from the reference map by orthology, which does not show that the pathway is active here.
Class: Cellular Processes > Cellular community - prokaryotes

Genes:
- trpE (C1280_25990): anthranilate synthase component I [K01657; EC 4.1.3.27]
- C1280_15930: 3-deoxy-7-phosphoheptulonate synthase [K01626; EC 2.5.1.54]
- C1280_00835: branched chain amino acid ABC transporter substrate-binding protein [K01999]
- C1280_00840: branched chain amino acid ABC transporter substrate-binding protein [K01999]
- C1280_00845: branched-chain amino acid ABC transporter permease [K01997]
- C1280_00850: branched-chain amino acid ABC transporter permease [K01998]
- C1280_00855: hypothetical protein [K01995]
- C1280_00860: ABC transporter ATP-binding protein [K01996]
- ribD (C1280_01530): bifunctional diaminohydroxyphosphoribosylaminopyrimidine deaminase/5-amino-6-(5-phosphoribosylamino)uracil reductase RibD [K11752; EC 3.5.4.26, 1.1.1.193]
- C1280_30490: EamA-like transporter family protein [K09936]
- C1280_13780: TolC family protein [K18139]
- C1280_14195: hypothetical protein [K02035]
- C1280_13630: tagatose 1,6-diphosphate aldolase [K01635; EC 4.1.2.40]
- C1280_23900: hypothetical protein [K03217]
- secD (C1280_31525): protein translocase subunit SecD [K12257]
- secE (C1280_06210): preprotein translocase subunit SecE [K03073]
- secG (C1280_04155): preprotein translocase subunit SecG [K03075]
- C1280_33655: preprotein translocase subunit SecY [K03076]
- yajC (C1280_31520): preprotein translocase subunit YajC [K03210]
- C1280_30120: preprotein translocase subunit SecA [K03070; EC 7.4.2.8]
- C1280_34405: preprotein translocase subunit SecA [K03070; EC 7.4.2.8]
- C1280_22660: signal recognition particle-docking protein FtsY [K03110]
- C1280_09320: signal recognition particle protein [K03106; EC 3.6.5.4]
